Trehalose biosynthesis in Pseudomonas japonica

Class: Glycan biosynthesis. Proteins placed by automatic annotation (unreviewed entries).

Other members. Genes: SAMN05444352_111137 (A0A239G3R8)
